One subsystem of 16bestgem Ectocarpus crouaniorum 2c MALE, a genome-scale metabolic model of Ectocarpus crouaniorum: 8 reactions and 3 genes.

1. 6-phytase
   phytate + H2O → D-myo-inositol (1,2,3,4,5)-pentakisphosphate + phosphate  (cytosol)
   Genes: (E_crouaniorum_2c_M_contig46_13228_1) or (E_crouaniorum_2c_M_contig6_15207_1) or (E_crouaniorum_2c_M_contig30_9348_1)

2. RXN-7301
   D-myo-inositol (1,2,3,4,5)-pentakisphosphate + H2O → D-myo-inositol (1,2,3,4) tetrakisphosphate + phosphate  (cytosol)
   Genes: (E_crouaniorum_2c_M_contig46_13228_1) or (E_crouaniorum_2c_M_contig6_15207_1) or (E_crouaniorum_2c_M_contig30_9348_1)

3. RXN-7302
   D-myo-inositol (1,2,3,4) tetrakisphosphate + H2O → D-myo-inositol (1,2,3) trisphosphate + phosphate  (cytosol)
   Genes: (E_crouaniorum_2c_M_contig46_13228_1) or (E_crouaniorum_2c_M_contig6_15207_1) or (E_crouaniorum_2c_M_contig30_9348_1)

4. RXN-7250
   D-myo-inositol (1,2,3) trisphosphate + H2O → D-myo-inositol (1,2) bisphosphate + phosphate  (cytosol)
   Genes: (E_crouaniorum_2c_M_contig46_13228_1) or (E_crouaniorum_2c_M_contig6_15207_1) or (E_crouaniorum_2c_M_contig30_9348_1)

5. RXN-7246
   D-myo-inositol (1,2) bisphosphate + H2O → 1D-myo-inositol 2-monophosphate + phosphate  (cytosol)
   Genes: (E_crouaniorum_2c_M_contig46_13228_1) or (E_crouaniorum_2c_M_contig6_15207_1) or (E_crouaniorum_2c_M_contig30_9348_1)

6. RXN-7303
   D-myo-inositol (1,2,3,4) tetrakisphosphate + H2O → D-myo-inositol (2,3,4) trisphosphate + phosphate  (cytosol)
   Genes: (E_crouaniorum_2c_M_contig46_13228_1) or (E_crouaniorum_2c_M_contig6_15207_1) or (E_crouaniorum_2c_M_contig30_9348_1)

7. RXN-7304
   D-myo-inositol (2,3,4) trisphosphate + H2O → D-myo-inositol (2,4) bisphosphate + phosphate  (cytosol)
   Genes: (E_crouaniorum_2c_M_contig46_13228_1) or (E_crouaniorum_2c_M_contig6_15207_1) or (E_crouaniorum_2c_M_contig30_9348_1)

8. RXN-7305
   D-myo-inositol (2,4) bisphosphate + H2O → 1D-myo-inositol 2-monophosphate + phosphate  (cytosol)
   Genes: (E_crouaniorum_2c_M_contig46_13228_1) or (E_crouaniorum_2c_M_contig6_15207_1) or (E_crouaniorum_2c_M_contig30_9348_1)

Genes: E_crouaniorum_2c_M_contig46_13228_1, E_crouaniorum_2c_M_contig6_15207_1, E_crouaniorum_2c_M_contig30_9348_1

Subsystem: phytate degradation II